One subsystem of 16bestgem Saccharina japonica, a genome-scale metabolic model of Saccharina japonica: 3 reactions and 7 genes.

reaction | equation | compartment | EC | gene rule | PMID
RXN-6601 | glutathione + a proteinogenic amino acid => an α-(γ-L-glutamyl)-L-amino acid + L-cysteinylglycine | cytosol | - | SJ08598 and SJ08599 | -
gamma-glutamylcyclotransferase | an α-(γ-L-glutamyl)-L-amino acid => an L-amino acid + 5-oxo-L-proline | cytosol | - | SJ05174 | -
5-Oxoproline amidohydrolase (ATP-hydrolysing) | ATP + 5-oxo-L-proline + 2 H2O => H+ + L-glutamate + phosphate + ADP | cytosol | - | (SJ14596) or (SJ18493) or (SJ03611) or (SJ17481) | -

Subsystem: gamma-glutamyl cycle